cardiolipin biosynthesis II

Organism: Vitis vinifera
Source: GrapeCyc enzyme list, placed on PMN pathways by enzyme name (computationally predicted pathway/genome database)

Steps:
1. a CDP-diacylglycerol + sn-glycerol 3-phosphate => CMP + a phosphatidylglycerophosphate + H+ (EC 2.7.8.5; PHOSPHAGLYPSYN-RXN)
   enzyme: phosphatidylglycerophosphate synthase, encoded by Vitvi13g00207
2. a phosphatidylglycerophosphate + H2O => a phosphatidylglycerol + phosphate (EC 3.1.3.27; PGPPHOSPHA-RXN)
   enzyme: phosphatidylglycerophosphatase, encoded by Vitvi12g00027
3. a CDP-diacylglycerol + a phosphatidylglycerol => a cardiolipin + CMP + H+ (EC 2.7.8.41; RXN-8141)
   enzyme: cardiolipin synthase, encoded by Vitvi10g00047

Genes (3): Vitvi13g00207, Vitvi12g00027, Vitvi10g00047

Identifier: PWY-5269
Pathway class: Cardiolipin Biosynthesis
Linked pathways: a CDP-diacylglycerol -> CDP-diacylglycerol biosynthesis I
Evidence in the reference record: computational

Summary (from the reference record of this pathway):
a cardiolipin is an anionic membrane phospholipid. Along with phosphatidylglycerol, the anionic lipids are important for the biogenesis and function of membranes. Cardiolipin is present in the plasma membrane of bacteria and in the mitochondrial membrane in eukaryotes. A main difference exists between bacterial and eukaryotic cardiolipin biosynthesis; In bacteria cardiolipin is formed by the condensation of two molecules of a phosphatidylglycerol, while in eukaryotes it is formed from one molecule of a CDP-diacylglycerol and one molecule of a phosphatidylglycerol. In all eukaryotes, cardiolipin biosynthesis occurs in the inner mitochondrial membrane [PMID 15811335]. In mung bean mitochondria, the phosphatidylglycerolphosphate phosphatase activity is much higher than the phosphatidylglycerolphosphate synthase activity, resulting in a quick turn over of phosphatidylglycerolphosphate to phosphatidylglycerol [PMID 12232283]. In fact, phosphatidylglycerolphosphate is not detected in mitochondrial membranes of mung beans. It is noteworthy that, in addition to being synthesized in mitochondria, phosphatidylglycerol may also be imported from the endoplasmic reticulum to serve as the cardiolipin precursor [PMID 12609031]. The reaction catalyzed by phosphatidylglycerolphosphate synthase is the rate-limiting step of cardiolipin biosynthesis.
